One subsystem of EMBL GEMs Plautia stali symbiont, a genome-scale metabolic model of Plautia stali symbiont: 12 reactions and 21 genes.
The model file names no subsystems; reactions are grouped by the subsystem or pathway that their identifiers have in BiGG, VMH, KEGG or MetaCyc, so a group may be only a fragment of its pathway.

1. Alanyl aminopeptidase (cys-gly), EC 3.4.13.18
   Cys-Gly + H2O => L-Cysteine + Glycine  (cytosol)
   Genes: WP_010616717.1 or WP_010617638.1 or WP_022547572.1 or WP_022547938.1

2. Cysteine Desulfhydrase, EC 4.4.1.8
   L-Cysteine + H2O => Hydrogen sulfide + Ammonium + Pyruvate  (cytosol)
   Genes: WP_010618467.1

3. Cysteine synthase, EC 2.5.1.65
   O-Acetyl-L-serine + Hydrogen sulfide => Acetate + L-Cysteine + H+  (cytosol)
   Genes: WP_010617544.1

4. Cysteine desulfurase
   L-Cysteine => L-Alanine + Sulfur  (cytosol)
   Genes: WP_010617638.1

5. Sulfate adenyltransferase, EC 2.7.7.4
   ATP + GTP + H2O + Sulfate => Adenosine 5'-phosphosulfate + GDP + Phosphate + Diphosphate  (cytosol)
   Genes: WP_022548949.1 or (WP_010616090.1 and WP_010616091.1)

6. Adenylyl-sulfate kinase, EC 2.7.1.25
   Adenosine 5'-phosphosulfate + ATP => ADP + H+ + 3'-Phosphoadenylyl sulfate  (cytosol)
   Genes: WP_010616092.1 or WP_022549004.1

7. Phosphoadenylyl-sulfate reductase (thioredoxin), EC 1.8.4.8
   3'-Phosphoadenylyl sulfate + Reduced thioredoxin => 2 H+ + Adenosine 3',5'-bisphosphate + Sulfite + Oxidized thioredoxin  (cytosol)
   Genes: WP_010616088.1 or WP_010617929.1 or (WP_010616088.1 and WP_010617929.1)

8. 3',5'-bisphosphate nucleotidase, EC 3.1.3.7
   H2O + Adenosine 3',5'-bisphosphate => AMP + Phosphate  (cytosol)
   Genes: WP_010617985.1

9. Sulfite reductase  NADPH2, EC 1.8.1.2
   5 H+ + 3 Nicotinamide adenine dinucleotide phosphate - reduced + Sulfite => 3 H2O + Hydrogen sulfide + 3 Nicotinamide adenine dinucleotide phosphate  (cytosol)
   Genes: WP_010616421.1 or (WP_010616086.1 and WP_010616087.1)

10. Phosphoadenylyl-sulfate reductase (glutaredoxin), EC 1.8.4.8
   Glutaredoxin (reduced) + 3'-Phosphoadenylyl sulfate => Glutaredoxin (oxidized) + 2 H+ + Adenosine 3',5'-bisphosphate + Sulfite  (cytosol)
   Genes: WP_010616088.1 or WP_010618314.1 or WP_010618393.1 or (WP_010616088.1 and WP_010616518.1) or (WP_010616088.1 and WP_010618314.1) or (WP_010616088.1 and WP_010618393.1)

11. Serine O-acetyltransferase, EC 2.3.1.30
   Acetyl-CoA + L-Serine <=> O-Acetyl-L-serine + Coenzyme A  (cytosol)

12. O-acetyl-L-serine sulfhydrylase, EC 2.5.1.47
   O-Acetyl-L-serine + Thiosulfate => Acetate + S-Sulfo-L-cysteine  (cytosol)
   Genes: WP_010618639.1

Subsystem: Cysteine Metabolism